Monobactam biosynthesis - Halobaculum roseum
KEGG pathway hre00261
Organism: Halobaculum roseum (Prokaryotes > Archaea > Methanobacteriota > Halobaculum)
Genes are placed on KEGG's reference pathway by orthology. The organism may not use every step.
Class: Metabolism > Biosynthesis of other secondary metabolites

Monobactams are beta-lactam antibiotics containing a monocyclic beta-lactam nucleus, which is structurally different from penicillin and cephalosporin core structures with another fused ring. This diagram shows biosynthesis of nocardicin A, a naturally occurring monobactam, via the pentapeptide formed by condensation of L-4-hydroxyphenylglycine (L-pHPG), L-arginine and L-serine. Other naturally occurring monobactams are also shown but the biosynthetic pathway is not yet fully characterized. Sulfazecin and other 3-aminomonobactamic acid derivatives are derived from serine or threonine, and tabtoxinine-beta-lactam is a phytotoxin. Aztreonam, a synthetic monobactam originally isolated as SQ 26,180 from Chromobacterium violaceum, is the first clinically used monobactam.

Reactions:
- L-Aspartate => 4-Phospho-L-aspartate. ATP + L-Aspartate <=> ADP + 4-Phospho-L-aspartate (R00480, EC 2.7.2.4). Catalysed by aspartate kinase: K6T36_08575.
- Pyruvate + L-Aspartate 4-semialdehyde => (2S,4S)-4-Hydroxy-2,3,4,5-tetrahydrodipicolinate. L-Aspartate 4-semialdehyde + Pyruvate <=> (2S,4S)-4-Hydroxy-2,3,4,5-tetrahydrodipicolinate + H2O (R10147, EC 4.3.3.7). Catalysed by 4-hydroxy-tetrahydrodipicolinate synthase: dapA (K6T36_00315).
- (2S,4S)-4-Hydroxy-2,3,4,5-tetrahydrodipicolinate => 2,3,4,5-Tetrahydrodipicolinate. 2,3,4,5-Tetrahydrodipicolinate + NAD+ + H2O <=> (2S,4S)-4-Hydroxy-2,3,4,5-tetrahydrodipicolinate + NADH + H+ (R04198, EC 1.17.1.8). Catalysed by 4-hydroxy-tetrahydrodipicolinate reductase: dapB (K6T36_00320).
- (2S,4S)-4-Hydroxy-2,3,4,5-tetrahydrodipicolinate => 2,3,4,5-Tetrahydrodipicolinate. 2,3,4,5-Tetrahydrodipicolinate + NADP+ + H2O <=> (2S,4S)-4-Hydroxy-2,3,4,5-tetrahydrodipicolinate + NADPH + H+ (R04199, EC 1.17.1.8). Catalysed by 4-hydroxy-tetrahydrodipicolinate reductase: dapB.

Other genes on the map:
- asd (K6T36_01400): aspartate-semialdehyde dehydrogenase [K00133; EC 1.2.1.11]
